Fatty acid elongation - Lysinibacillus irui
KEGG pathway liu00062
Organism: Lysinibacillus irui (Prokaryotes > Bacteria > Bacilli > Lysinibacillus)
Projected from a reference pathway through KEGG orthologs, so not all of it need apply to this organism.
Only part of this genome's gene assignments is listed here.
Class: Metabolism > Lipid metabolism

[Reactions]
- 3-Oxoacyl-CoA <=> (3S)-3-Hydroxyacyl-CoA. (3S)-3-Hydroxyacyl-CoA + NAD+ <=> 3-Oxoacyl-CoA + NADH + H+ (R01778, EC 1.1.1.35). Catalysed by 3-hydroxyacyl-CoA dehydrogenase: OU989_17950.
- 3-Oxohexanoyl-CoA <=> (S)-Hydroxyhexanoyl-CoA. (S)-Hydroxyhexanoyl-CoA + NAD+ <=> 3-Oxohexanoyl-CoA + NADH + H+ (R04748, EC 1.1.1.35). Catalysed by 3-hydroxyacyl-CoA dehydrogenase: OU989_17950.
- 3-Oxooctanoyl-CoA <=> (S)-3-Hydroxyoctanoyl-CoA. (S)-3-Hydroxyoctanoyl-CoA + NAD+ <=> 3-Oxooctanoyl-CoA + NADH + H+ (R04745, EC 1.1.1.35). Catalysed by 3-hydroxyacyl-CoA dehydrogenase: OU989_17950.
- 3-Oxodecanoyl-CoA <=> (S)-Hydroxydecanoyl-CoA. (S)-Hydroxydecanoyl-CoA + NAD+ <=> 3-Oxodecanoyl-CoA + NADH + H+ (R04743, EC 1.1.1.35). Catalysed by 3-hydroxyacyl-CoA dehydrogenase: OU989_17950.
- 3-Oxododecanoyl-CoA <=> (S)-3-Hydroxydodecanoyl-CoA. (S)-3-Hydroxydodecanoyl-CoA + NAD+ <=> 3-Oxododecanoyl-CoA + NADH + H+ (R04741, EC 1.1.1.35). Catalysed by 3-hydroxyacyl-CoA dehydrogenase: OU989_17950.
- 3-Oxotetradecanoyl-CoA <=> (S)-3-Hydroxytetradecanoyl-CoA. (S)-3-Hydroxytetradecanoyl-CoA + NAD+ <=> 3-Oxotetradecanoyl-CoA + NADH (R04739, EC 1.1.1.35). Catalysed by 3-hydroxyacyl-CoA dehydrogenase: OU989_17950.
- 3-Oxopalmitoyl-CoA <=> (S)-3-Hydroxyhexadecanoyl-CoA. (S)-3-Hydroxyhexadecanoyl-CoA + NAD+ <=> 3-Oxopalmitoyl-CoA + NADH + H+ (R04737, EC 1.1.1.35). Catalysed by 3-hydroxyacyl-CoA dehydrogenase: OU989_17950.
